Methionine Metabolism in Desulfotomaculum acetoxidans DSM 771
Subsystem of EMBL GEMs Desulfotomaculum acetoxidans DSM 771, a genome-scale metabolic model of Desulfotomaculum acetoxidans DSM 771. It holds 4 reactions and 4 genes.
The model file names no subsystems; reactions are grouped by the subsystem or pathway that their identifiers have in BiGG, VMH, KEGG or MetaCyc, so a group may be only a fragment of its pathway.

1. Adenosylhomocysteinase, EC 3.3.1.1
   S-Adenosyl-L-homocysteine + H2O ⇌ Adenosine + L-Homocysteine  (cytosol)
   Genes: WP_015756787.1

2. Methionine synthase, EC 2.1.1.13
   5-Methyltetrahydrofolate + L-Homocysteine → H+ + L-Methionine + 5,6,7,8-Tetrahydrofolate  (cytosol)
   Genes: WP_015758389.1

3. Methionine adenosyltransferase, EC 2.5.1.6
   ATP + H2O + L-Methionine → S-Adenosyl-L-methionine + Phosphate + Diphosphate  (cytosol)
   Genes: WP_015756172.1 or WP_015759349.1

4. Cytosine 5 methyltransferase, EC 2.1.1.37
   S-Adenosyl-L-methionine + Cytosine ⇌ S-Adenosyl-L-homocysteine + H+ + 5-Methylcytosine  (cytosol)